Cholesterol biosynthesis in Mus caroli

Class: Steroid biosynthesis. Proteins placed by automatic annotation (unreviewed entries).

Member: diphosphomevalonate decarboxylase (EC 4.1.1.33). Genes: Mvd (A0A6P5QAZ2)
  (R)-5-diphosphomevalonate + ATP = isopentenyl diphosphate + ADP + CO2 + phosphate [RHEA:23732]
Member: 7-dehydrocholesterol reductase (EC 1.3.1.21); cholesterol-5,6-oxide hydrolase (EC 3.3.2.11). Genes: Dhcr7 (A0A6P5Q334)
  cholesterol + NADP(+) = 7-dehydrocholesterol + NADPH + H(+) [RHEA:23984]
  7-dehydrodesmosterol + NADPH + H(+) = desmosterol + NADP(+) [RHEA:46740]
  5,6alpha-epoxy-5alpha-cholestan-3beta-ol + H2O = 5alpha-cholestane-3beta,5,6beta-triol [RHEA:11964]
  5,6beta-epoxy-5beta-cholestan-3beta-ol + H2O = 5alpha-cholestane-3beta,5,6beta-triol [RHEA:15113]
Member: Delta(14)-sterol reductase (EC 1.3.1.70). Genes: Tm7sf2 (A0A6P5P3I3), Lbr (A0A6P7RJT8)
  4,4-dimethyl-8,14-cholestadien-3beta-ol + NADPH + H(+) = 4,4-dimethyl-5alpha-cholest-8-en-3beta-ol + NADP(+) [RHEA:46812]
  4,4-dimethyl-5alpha-cholesta-8,24-dien-3beta-ol + NADP(+) = 4,4-dimethyl-5alpha-cholesta-8,14,24-trien-3beta-ol + NADPH + H(+) [RHEA:18561]
  5alpha-cholest-8,14-dien-3beta-ol + NADPH + H(+) = 5alpha-cholest-8-en-3beta-ol + NADP(+) [RHEA:46456]
